CDP-diacylglycerol biosynthesis in Nonomuraea montanisoli

Class: Phospholipid metabolism. Proteins placed by automatic annotation (unreviewed entries).

Sub-pathway: CDP-diacylglycerol from sn-glycerol 3-phosphate
Step 3 of 3: phosphatidate cytidylyltransferase (EC 2.7.7.41). Genes: HTZ77_42190 (A0A7Y6IGS3)
  a 1,2-diacyl-sn-glycero-3-phosphate + CTP + H(+) = a CDP-1,2-diacyl-sn-glycerol + diphosphate [RHEA:16229]
